One subsystem of EMBL GEMs Coxiella burnetii RSA 493, a genome-scale metabolic model of Coxiella burnetii RSA 493: 12 reactions and 6 genes.
The model file names no subsystems; reactions are grouped by the subsystem or pathway that their identifiers have in BiGG, VMH, KEGG or MetaCyc, so a group may be only a fragment of its pathway.

- H2O + Two linked disacharide pentapeptide and tripeptide murein units (uncrosslinked, middle of chain) => D-Alanine + Two linked disacharide tetrapeptide and tripeptide murein units (uncrosslinked, middle of chain) in the periplasm. Murein D,D-carboxypeptidase (murein5p3p) (periplasm) (EC 3.4.16.4), encoded by dacB or CBU_1261.
- 2 Undecaprenyl-diphospho-N-acetylmuramoyl-(N-acetylglucosamine)-L-ala-D-glu-meso-2,6-diaminopimeloyl-D-ala-D-ala [cytosol] => 2 H+ [cytosol] + 2 Undecaprenyl diphosphate [cytosol] + Two linked disacharide pentapeptide murein units (uncrosslinked, middle of chain) [periplasm]. Murein polymerizing transglycosylase, encoded by ponA or (mviN and ponA).
- Two linked disacharide pentapeptide murein units (uncrosslinked, middle of chain) => D-Alanine + Two disacharide linked murein units, pentapeptide crosslinked tetrapeptide (A2pm->D-ala) (middle of chain) in the periplasm. Murein crosslinking transpeptidase 1A:(A2pm->D-ala) (periplasm), encoded by ftsI or pbpA or ponA.
- H2O + Two disacharide linked murein units, pentapeptide crosslinked tetrapeptide (A2pm->D-ala) (middle of chain) => D-Alanine + Two disacharide linked murein units, tetrapeptide corsslinked tetrapeptide (A2pm->D-ala) (middle of chain) in the periplasm. Murein D,D-carboxypeptidase (murein5px4p) (periplasm) (EC 3.4.16.4), encoded by dacB or CBU_1261.
- H2O + Two disacharide linked murein units, pentapeptide crosslinked tetrapeptide (A2pm->D-ala) (middle of chain) => D-Alanyl-D-alanine + Two disacharide linked murein units, tripeptide crosslinked tetrapeptide (A2pm->D-ala) (middle of chain) in the periplasm. Murein L,D-carboxypeptidase (murein5px4p) (periplasm) (EC 3.4.17.13), no gene assigned.
- Two linked disacharide pentapeptide murein units (uncrosslinked, middle of chain) => D-Alanyl-D-alanine + Two disacharide linked murein units, pentapeptide corsslinked tripeptide (A2pm->A2pm) (middle of chain) in the periplasm. Murein crosslinking transpeptidase 1B:(A2pm->A2pm) (periplasm), encoded by ponA.
- H2O + Two disacharide linked murein units, pentapeptide corsslinked tripeptide (A2pm->A2pm) (middle of chain) => D-Alanyl-D-alanine + Two disacharide linked murein units, tripeptide crosslinked tripeptide (A2pm->A2pm) (middle of chain) in the periplasm. Murein L,D-carboxypeptidase (murein5px3p) (periplasm) (EC 3.4.17.13), no gene assigned.
- H2O + Two linked disacharide pentapeptide murein units (uncrosslinked, middle of chain) => D-Alanine + Two linked disacharide pentapeptide and tetrapeptide murein units (uncrosslinked, middle of chain) in the periplasm. Murein D,D-carboxypeptidase (murein5p5p) (periplasm) (EC 3.4.16.4), encoded by dacB or CBU_1261.
- H2O + Two linked disacharide pentapeptide and tetrapeptide murein units (uncrosslinked, middle of chain) => D-Alanine + Two linked disacharide tetrapeptide murein units (uncrosslinked, middle of chain) in the periplasm. Murein D,D-carboxypeptidase (murein5p4p) (periplasm) (EC 3.4.16.4), encoded by dacB or CBU_1261.
- Undecaprenyl-diphospho-N-acetylmuramoyl-(N-acetylglucosamine)-L-ala-D-glu-meso-2,6-diaminopimeloyl-D-ala-D-ala [cytosol] + Two linked disacharide pentapeptide murein units (uncrosslinked, middle of chain) [periplasm] => H+ [cytosol] + Undecaprenyl diphosphate [cytosol] + Three linked disacharide pentapeptide murein units (uncrosslinked, middle of chain) [periplasm]. Murein polymerizing transglycosylase 2 (three linked units), encoded by ponA or (mviN and ponA).
- Three linked disacharide pentapeptide murein units (uncrosslinked, middle of chain) => 2 D-Alanine + Three disacharide linked murein units (pentapeptide crosslinked tetrapeptide (A2pm->D-ala) tetrapeptide corsslinked tetrapeptide (A2pm->D-ala)) (middle of chain) in the periplasm. Murein crosslinking transpeptidase 1A:(A2pm->D-ala) (periplasm), encoded by ftsI or pbpA or ponA.
- H2O + Three disacharide linked murein units (pentapeptide crosslinked tetrapeptide (A2pm->D-ala) tetrapeptide corsslinked tetrapeptide (A2pm->D-ala)) (middle of chain) => D-Alanine + Three disacharide linked murein units (tetrapeptide crosslinked tetrapeptide (A2pm->D-ala) & tetrapeptide corsslinked tetrapeptide (A2pm->D-ala)) (middle of chain) in the periplasm. Murein D,D-carboxypeptidase (murein5px4px4p) (periplasm) (EC 3.4.16.4), encoded by dacB or CBU_1261.

Genes: ftsI, pbpA, ponA, dacB, CBU_1261, mviN

Subsystem: Murein Biosynthesis